Pathway: O-Antigen nucleotide sugar biosynthesis - Microbacterium protaetiae
KEGG pathway mprt00541
Organism: Microbacterium protaetiae (Prokaryotes > Bacteria > Actinomycetota > Microbacterium)
Genes are placed on KEGG's reference pathway by orthology. The organism may not use every step.
Class: Metabolism > Glycan biosynthesis and metabolism

The O-antigen is a repetitive glycan polymer with a repeat unit of two to six sugar residues, and comprises the outermost and immunogenic domain of the lipopolysaccharide (map00540). Most of the sugar residues are derived from nucleotide sugars and the genes for their biosynthesis seem to be well conserved among Gram-negative bacterial species. They include UDP-sugars synthesized from Glc-1P via UDP-Glc or from GlcNAc-1P via UDP-GlcNAc, GDP-sugars synthesized from Fru-6P via GDP-Man, and dTDP-sugars and CDP-sugars synthesized from Glc-1P via dTDP-Glc and CDP-Glc, respectively. CMP-sugars are also synthesized from UDP-GlcNAc. The O-antigen nucleotide sugar biosynthesis genes often form gene clusters with glycosyltransferase genes and other processing genes such as for translocation and polymerization.

dTDP-L-Rha biosynthesis, Glc-1P => dTDP-L-Rha (module M00793, complete in this genome)
Step 1: D-Glucose 1-phosphate => dTDP-glucose. dTTP + D-Glucose 1-phosphate <=> Diphosphate + dTDP-glucose (R02328, EC 2.7.7.24). Catalysed by glucose-1-phosphate thymidylyltransferase: rfbA (ET475_11795).
Step 2: dTDP-glucose => dTDP-4-oxo-6-deoxy-D-glucose. dTDP-glucose <=> dTDP-4-oxo-6-deoxy-D-glucose + H2O (R06513, EC 4.2.1.46). Catalysed by dTDP-glucose 4,6-dehydratase: rfbB (ET475_11790).
Step 3: dTDP-4-oxo-6-deoxy-D-glucose <=> dTDP-4-dehydro-beta-L-rhamnose (R06514, EC 5.1.3.13). Catalysed by dTDP-4-dehydrorhamnose 3,5-epimerase/reductase: rfbD (ET475_11785).
Step 4: dTDP-4-dehydro-beta-L-rhamnose => dTDP-L-rhamnose. dTDP-L-rhamnose + NADP+ <=> dTDP-4-dehydro-beta-L-rhamnose + NADPH + H+ (R02777, EC 1.1.1.133). Catalysed by dTDP-4-dehydrorhamnose 3,5-epimerase/reductase: rfbD.

Further reactions
* UDP-glucose => UDP-glucuronate. UDP-glucose + H2O + 2 NAD+ <=> UDP-glucuronate + 2 NADH + 2 H+ (R00286, EC 1.1.1.22). Catalysed by UDPglucose 6-dehydrogenase: ET475_11895.
* N-Acetyl-D-mannosamine 6-phosphate <=> N-Acetylneuraminate 9-phosphate. N-Acetylneuraminate 9-phosphate + Orthophosphate <=> N-Acetyl-D-mannosamine 6-phosphate + Phosphoenolpyruvate + H2O (R04435, EC 2.5.1.56). Catalysed by N-acetylneuraminate synthase: ET475_05105.
* UDP-2-acetamido-3-amino-2,3-dideoxy-alpha-D-glucuronate => UDP-2,3-diacetamido-2,3-dideoxy-alpha-D-glucuronate. Acetyl-CoA + UDP-2-acetamido-3-amino-2,3-dideoxy-alpha-D-glucuronate <=> CoA + UDP-2,3-diacetamido-2,3-dideoxy-alpha-D-glucuronate (R10100, EC 2.3.1.201). Catalysed by UDP-2-acetamido-3-amino-2,3-dideoxy-glucuronate N-acetyltransferase: ET475_08115.
* N-Acetyl-D-mannosamine => N-Acetylneuraminate. N-Acetylneuraminate + Orthophosphate <=> N-Acetyl-D-mannosamine + Phosphoenolpyruvate + H2O (R01804, EC 2.5.1.56). Catalysed by N-acetylneuraminate synthase: ET475_05105.
* UDP-N-acetyl-alpha-D-glucosamine <=> UDP-N-acetyl-D-mannosamine (R00420, EC 5.1.3.14). Catalysed by UDP-N-acetylglucosamine 2-epimerase (non-hydrolysing): ET475_13635.
* D-Mannose 1-phosphate <=> GDP-mannose. GTP + D-Mannose 1-phosphate <=> Diphosphate + GDP-mannose (R00885, EC 2.7.7.13). Catalysed by mannose-1-phosphate guanylyltransferase: ET475_01655.
* D-Glucose 1-phosphate <=> UDP-glucose. UTP + D-Glucose 1-phosphate <=> Diphosphate + UDP-glucose (R00289, EC 2.7.7.9). Catalysed by UTP--glucose-1-phosphate uridylyltransferase: galU (ET475_12565).
* N-Acetyl-alpha-D-glucosamine 1-phosphate => UDP-N-acetyl-alpha-D-glucosamine. UTP + N-Acetyl-alpha-D-glucosamine 1-phosphate <=> Diphosphate + UDP-N-acetyl-alpha-D-glucosamine (R00416, EC 2.7.7.23). Catalysed by bifunctional UDP-N-acetylglucosamine pyrophosphorylase / glucosamine-1-phosphate N-acetyltransferase: glmU (ET475_13365).

Compounds on the reference map, across all species
UDP-glucose; UDP-N-acetyl-alpha-D-glucosamine; UDP-alpha-D-galactose; D-Fructose 6-phosphate; GDP-mannose; D-Glucose 1-phosphate; CMP-N-acetylneuraminate; UDP-glucuronate; UDP-N-acetyl-D-galactosamine; N-Acetylneuraminate; D-Mannose 6-phosphate; GDP-L-fucose; CDP-glucose; UDP-D-galacturonate; D-Mannose 1-phosphate; N-Acetyl-D-mannosamine; dTDP-4-dehydro-beta-L-rhamnose; dTDP-glucose; UDP-N-acetyl-D-mannosamine; CDP-4-dehydro-6-deoxy-D-glucose; GDP-4-dehydro-6-deoxy-D-mannose; CDP-abequose; UDP-L-iduronate; GDP-6-deoxy-D-talose; GDP-6-deoxy-D-mannose; dTDP-6-deoxy-beta-L-talose; dTDP-L-rhamnose; CDP-3,6-dideoxy-D-glucose; CDP-3,6-dideoxy-D-mannose; UDP-alpha-D-galactofuranose; dTDP-4-amino-4,6-dideoxy-D-glucose; CDP-4-dehydro-3,6-dideoxy-D-glucose; dTDP-4-amino-4,6-dideoxy-D-galactose; N-Acetyl-alpha-D-glucosamine 1-phosphate; UDP-N-acetyl-2-amino-2-deoxy-D-glucuronate; UDP-2-acetamido-4-dehydro-2,6-dideoxyglucose; UDP-2-acetamido-4-amino-2,4,6-trideoxy-alpha-D-glucose; dTDP-4-acetamido-4,6-dideoxy-D-glucose; UDP-N-acetyl-D-mannosaminouronate; dTDP-D-fucose; dTDP-4-oxo-6-deoxy-D-glucose; dTDP-3-oxo-6-deoxy-D-glucose; dTDP-3-amino-3,6-dideoxy-D-glucose; UDP-N-acetyl-D-galactosaminuronic acid; CDP-4-dehydro-3,6-dideoxy-D-glucose epimer; CDP-ascarylose; UDP-2,3-diacetamido-2,3-dideoxy-alpha-D-glucuronate; UDP-2,3-diacetamido-2,3-dideoxy-alpha-D-mannuronate; UDP-2-acetamido-2,6-dideoxy-beta-L-arabino-hexos-4-ulose; dTDP-3-amino-3,6-dideoxy-alpha-D-galactopyranose; dTDP-3-dehydro-6-deoxy-alpha-D-galactopyranose; UDP-4-amino-4,6-dideoxy-N-acetyl-beta-L-altrosamine; UDP-2,4-bis(acetamido)-2,4,6-trideoxy-beta-L-altropyranose; 2,4-Bis(acetamido)-2,4,6-trideoxy-beta-L-altropyranose; Pseudaminic acid; CMP-pseudaminic acid; dTDP-3-acetamido-3,6-dideoxy-alpha-D-galactopyranose; UDP-2-acetamido-3-amino-2,3-dideoxy-alpha-D-glucuronate; UDP-2-acetamido-2-deoxy-alpha-D-ribo-hex-3-uluronate; dTDP-4-acetamido-4,6-dideoxy-alpha-D-galactose; GDP-4-dehydro-3,6-dideoxy-alpha-D-mannose; GDP-beta-L-colitose; GDP-4-amino-4,6-dideoxy-alpha-D-mannose; GDP-4-acetamido-4,6-dideoxy-alpha-D-mannose; dTDP-alpha-D-fucofuranose; UDP-2-acetamido-2,6-dideoxy-beta-L-talose; UDP-2-acetamido-2,6-dideoxy-beta-L-lyxo-4-hexulose; UDP-N-acetyl-beta-L-fucosamine; UDP-2-acetamido-2-deoxy-alpha-D-galacturonamide; UDP-2,3-dideoxy-2-acetamido-3-acetamidino-alpha-D-mannuronic acid; UDP-2-acetamido-4-(D-alanylamino)-2,4,6-trideoxy-alpha-D-glucopyranose; UDP-2-acetamido-4-(D-alanylamino)-2,4,6-trideoxy-alpha-D-mannopyranose; 2-Acetamido-4-(D-alanylamino)-2,4,6-trideoxy-D-mannopyranose; 5-N-Acetyl-7-N-(D-alanyl)-legionaminic acid; CMP-5-N-acetyl-7-N-(D-alanyl)-legionaminic acid; UDP-2,4-diacetamido-2,4,6-trideoxy-beta-L-idose; UDP-2,4-diacetamido-2,4,6-trideoxy-beta-L-gulose; 2,4-Diacetamido-2,4,6-trideoxy-beta-L-gulose; 5,7-Diacetamido-3,5,7,9-tetradeoxy-L-glycero-D-galacto-non-2-ulosonic acid; CMP-5,7-diacetamido-3,5,7,9-tetradeoxy-L-glycero-D-galacto-non-2-ulosonic acid; dTDP-3-acetamido-3,6-dideoxy-alpha-D-glucose; UDP-2-acetamido-2,6-dideoxy-beta-L-mannose; UDP-2-acetamido-2,6-dideoxy-beta-L-glucose; UDP-2-acetamido-2,6-dideoxy-alpha-D-galactose; UDP-2-acetamido-2,6-dideoxy-alpha-D-glucose; UDP-2,6-dideoxy-2-acetamidino-beta-L-galactose; UDP-4-amino-4,6-dideoxy-N-acetyl-beta-L-idosamine; GDP-N-formyl-alpha-D-perosamine; UDP-2-acetamido-4-amino-2,4,6-trideoxy-D-galactose; UDP-2-acetamido-2-deoxy-L-altruronic acid

Modules complete in this genome
* dTDP-L-Rha biosynthesis, Glc-1P => dTDP-L-Rha (M00793)

Related pathways
* Amino sugar and nucleotide sugar metabolism
